L-proline degradation into L-glutamate in Mycetohabitans endofungorum

Class: Amino-acid degradation. Proteins placed by automatic annotation (unreviewed entries).

Sub-pathway: L-glutamate from L-proline
Step 2 of 2: L-glutamate gamma-semialdehyde dehydrogenase (EC 1.2.1.88); proline dehydrogenase (EC 1.5.5.2). Genes: B0O95_11125 (A0A2P5K8B4)
  L-glutamate 5-semialdehyde + NAD(+) + H2O = L-glutamate + NADH + 2 H(+) [RHEA:30235]
  L-proline + a quinone = (S)-1-pyrroline-5-carboxylate + a quinol + H(+) [RHEA:23784]
